(R)-mevalonate biosynthesis in Trogon melanurus

Class: Metabolic intermediate biosynthesis. Proteins placed by automatic annotation (unreviewed entries).

Sub-pathway: (R)-mevalonate from acetyl-CoA
Step 2 of 3: hydroxymethylglutaryl-CoA synthase (EC 2.3.3.10). Genes: Hmgcs1 (TROMEL_R06913, A0A7L0ELJ8), Hmgcs2 (TROMEL_R03781, A0A7L0ENF6)
  acetoacetyl-CoA + acetyl-CoA + H2O = (3S)-3-hydroxy-3-methylglutaryl-CoA + CoA + H(+) [RHEA:10188]
Step 3 of 3: hydroxymethylglutaryl-CoA reductase (NADPH) (EC 1.1.1.34). Genes: Hmgcr (TROMEL_R12962, A0A7L0ELW5)
  (R)-mevalonate + 2 NADP(+) + CoA = (3S)-3-hydroxy-3-methylglutaryl-CoA + 2 NADPH + 2 H(+) [RHEA:15989]
